One subsystem of Gut microbiome atlas model msp_1229, a genome-scale metabolic model of Bacteroides ilei (metagenomic species pangenome msp_1229): 3 reactions.
The model file names no subsystems; reactions are grouped by the subsystem or pathway that their identifiers have in BiGG, VMH, KEGG or MetaCyc, so a group may be only a fragment of its pathway.

- L-Glutamate <-> D-Glutamate in the cytosol. L-Glutamate racemase (EC 5.1.1.3), no gene assigned.
- ATP + D-Glutamate + UDP-N-acetylmuramoyl-L-alanine -> ADP + Phosphate + H+ + UDP-N-acetylmuramoyl-L-alanyl-D-glutamate in the cytosol. UDP-N-acetylmuramoyl-L-alanine:D-glutamate ligase(ADP-forming) (EC 6.3.2.9), no gene assigned.
- ATP + L-Alanine + UDP-MurNAc -> ADP + Phosphate + H+ + UDP-N-acetylmuramoyl-L-alanine in the cytosol. UDP-N-acetylmuramate:L-alanine ligase (ADP-forming) (EC 6.3.2.8), no gene assigned.

Subsystem: D-Glutamine and D-glutamate metabolism